One subsystem of 16bestgem Ascophyllum nodosum MALE, a genome-scale metabolic model of Ascophyllum nodosum: 3 reactions and 4 genes.

1. RXN-9222
   all-trans-heptaprenyl diphosphate + 4-Hydroxybenzoate => 4-hydroxy-3-heptaprenylbenzoate + diphosphate  (cytosol)
   Genes: (A_nodosum_M_contig1639_10_2) or (A_nodosum_M_contig511_28_1)

2. 2-heptaprenyl-6-methoxy-1,4-benzoquinone methyltransferase
   S-adenosyl-L-methionine + 2-methoxy-6-all trans-heptaprenyl-1,4-benzoquinol => H+ + 6-methoxy-3-methyl-2-all-trans-heptaprenyl-1,4-benzoquinol + S-adenosyl-L-homocysteine  (cytosol)
   Genes: A_nodosum_M_contig396_6_1

3. 3-demethylubiquinone-7 3-O-methyltransferase
   S-adenosyl-L-methionine + 3-demethylubiquinol-7 => H+ + ubiquinol-7 + S-adenosyl-L-homocysteine  (cytosol)
   Genes: A_nodosum_M_contig234_18_1

Genes: A_nodosum_M_contig1639_10_2, A_nodosum_M_contig511_28_1, A_nodosum_M_contig396_6_1, A_nodosum_M_contig234_18_1

Subsystem: ubiquinol-7 biosynthesis (prokaryotic)